NT5C1A
Organism: Homo sapiens

Predicted complexes listed under this subunit:
- PM20D1, KCNJ15, NT5C1A [hu.MAP3]